EMBL GEMs uncultured Termite group 1 bacterium phylotype Rs D17: Glycine and Serine Metabolism
Organism: uncultured Termite group 1 bacterium phylotype Rs D17
3 reactions and 2 genes.
The model file names no subsystems; reactions are grouped by the subsystem or pathway that their identifiers have in BiGG, VMH, KEGG or MetaCyc, so a group may be only a fragment of its pathway.

reaction | equation | compartment | EC | gene rule | PMID
Alanine glyoxylate aminotransferase  irreversible | L-Alanine + Glyoxylate ⇌ Glycine + Pyruvate | cytosol | 2.6.1.44 | - | -
Glycine hydroxymethyltransferase, reversible | L-Serine + 5,6,7,8-Tetrahydrofolate ⇌ Glycine + H2O + 5,10-Methylenetetrahydrofolate | cytosol | 2.1.2.1 | WP_015423673.1 | -
Glycine C-acetyltransferase | Acetyl-CoA + Glycine ⇌ L-2-Amino-3-oxobutanoate + Coenzyme A | cytosol | 2.3.1.37 | WP_015423569.1 | -